Vesicle trafficking > Golgi-ER retrograde trafficking > vesicle tethering > DSL1 tethering complex > component MAG2
Malus domestica, MapMan bin assignment (PLAZA 5.0)

Identifier: 22.2.3.2.1
Parent bin: Vesicle trafficking > Golgi-ER retrograde trafficking > vesicle tethering > DSL1 tethering complex

Genes assigned to this bin (3):
- MD06G1015400
- MD06G1190600
- MD14G1197500
